Xylene degradation - Weissella tructae WS08
KEGG pathway wce00622
Organism: Weissella tructae WS08 (Prokaryotes > Bacteria > Bacilli > Weissella)
Derived from the reference map by orthology, which does not show that the pathway is active here.
Only part of this genome's gene assignments is listed here.
Class: Metabolism > Xenobiotics biodegradation and metabolism

[Reactions]
* 2-Hydroxy-5-methyl-cis,cis-muconate <=> 2-Oxo-5-methyl-cis-muconate (R05389, EC 5.3.2.6). Catalysed by 4-oxalocrotonate tautomerase: WS08_0343.
